Organism: Legionella oakridgensis ATCC 33761 = DSM 21215. Proteins placed by automatic annotation (unreviewed entries).

Sub-pathway: phosphatidylethanolamine from CDP-diacylglycerol
Step 2 of 2: phosphatidylserine decarboxylase (EC 4.1.1.65). Genes: psd (Loa_02805, W0BEQ6)
  a 1,2-diacyl-sn-glycero-3-phospho-L-serine + H(+) = a 1,2-diacyl-sn-glycero-3-phosphoethanolamine + CO2 [RHEA:20828]

Pathway: phosphatidylethanolamine biosynthesis (phospholipid metabolism) in Legionella oakridgensis ATCC 33761 = DSM 21215.
